# Solute transport > channels > copper cation channel (COPT)

Organism: Utricularia gibba
Source: MapMan bin assignment (PLAZA 5.0)

Genes assigned to this bin (5):
- unitig_32.g11516
- unitig_37.g12244
- unitig_578.g15886
- unitig_749.g14174
- unitig_8.g4428

Identifier: 24.3.12
Parent bin: Solute transport > channels
